One subsystem of EMBL GEMs Microbacterium sediminis YLB 01, a genome-scale metabolic model of Microbacterium sediminis YLB 01: 96 reactions and 49 genes.
The model file names no subsystems; reactions are grouped by the subsystem or pathway that their identifiers have in BiGG, VMH, KEGG or MetaCyc, so a group may be only a fragment of its pathway.

1. 1,2 diacylglycerol transport via flipping (periplasm to cytoplasm, n-C12:0)
   1,2-Diacyl-sn-glycerol (didodecanoyl, n-C12:0) [periplasm] → 1,2-Diacyl-sn-glycerol (didodecanoyl, n-C12:0) [cytosol]

2. 1,2 diacylglycerol transport via flipping (periplasm to cytoplasm, n-C14:0)
   1,2-Diacyl-sn-glycerol (ditetradecanoyl, n-C14:0) [periplasm] → 1,2-Diacyl-sn-glycerol (ditetradecanoyl, n-C14:0) [cytosol]

3. 1,2 diacylglycerol transport via flipping (periplasm to cytoplasm, n-C14:1)
   1,2-Diacyl-sn-glycerol (ditetradec-7-enoyl, n-C14:1) [periplasm] → 1,2-Diacyl-sn-glycerol (ditetradec-7-enoyl, n-C14:1) [cytosol]

4. 1,2 diacylglycerol transport via flipping (periplasm to cytoplasm, n-C16:0)
   1,2-Diacyl-sn-glycerol (dihexadecanoyl, n-C16:0) [periplasm] → 1,2-Diacyl-sn-glycerol (dihexadecanoyl, n-C16:0) [cytosol]

5. 1,2 diacylglycerol transport via flipping (periplasm to cytoplasm, n-C18:0)
   1,2-Diacyl-sn-glycerol (dioctadecanoyl, n-C18:0) [periplasm] → 1,2-Diacyl-sn-glycerol (dioctadecanoyl, n-C18:0) [cytosol]

6. 1,2 diacylglycerol transport via flipping (periplasm to cytoplasm, n-C18:1)
   1,2-Diacyl-sn-glycerol (dioctadec-11-enoyl, n-C18:1) [periplasm] → 1,2-Diacyl-sn-glycerol (dioctadec-11-enoyl, n-C18:1) [cytosol]

7. 2-Acyl-sn-glycero-3-phosphoethanolamine (n-C12:0) transporter via facilitated diffusion (periplasm)
   2-Acyl-sn-glycero-3-phosphoethanolamine (n-C12:0) [periplasm] → 2-Acyl-sn-glycero-3-phosphoethanolamine (n-C12:0) [cytosol]

8. 2-Acyl-sn-glycero-3-phosphoethanolamine (n-C14:0) transporter via facilitated diffusion (periplasm)
   2-Acyl-sn-glycero-3-phosphoethanolamine (n-C14:0) [periplasm] → 2-Acyl-sn-glycero-3-phosphoethanolamine (n-C14:0) [cytosol]

9. 2-Acyl-sn-glycero-3-phosphoethanolamine (n-C14:1) transporter via facilitated diffusion (periplasm)
   2-Acyl-sn-glycero-3-phosphoethanolamine (n-C14:1) [periplasm] → 2-Acyl-sn-glycero-3-phosphoethanolamine (n-C14:1) [cytosol]

10. 2-Acyl-sn-glycero-3-phosphoethanolamine (n-C16:0) transporter via facilitated diffusion (periplasm)
   2-Acyl-sn-glycero-3-phosphoethanolamine (n-C16:0) [periplasm] → 2-Acyl-sn-glycero-3-phosphoethanolamine (n-C16:0) [cytosol]

11. 2-Acyl-sn-glycero-3-phosphoethanolamine (n-C16:1) transporter via facilitated diffusion (periplasm)
   2-Acyl-sn-glycero-3-phosphoethanolamine (n-C16:1) [periplasm] → 2-Acyl-sn-glycero-3-phosphoethanolamine (n-C16:1) [cytosol]

12. 2-Acyl-sn-glycero-3-phosphoethanolamine (n-C18:0) transporter via facilitated diffusion (periplasm)
   2-Acyl-sn-glycero-3-phosphoethanolamine (n-C18:0) [periplasm] → 2-Acyl-sn-glycero-3-phosphoethanolamine (n-C18:0) [cytosol]

13. 2-Acyl-sn-glycero-3-phosphoethanolamine (n-C18:1) transporter via facilitated diffusion (periplasm)
   2-Acyl-sn-glycero-3-phosphoethanolamine (n-C18:1) [periplasm] → 2-Acyl-sn-glycero-3-phosphoethanolamine (n-C18:1) [cytosol]

14. 2DHGLCNkt tpp
   H+ [periplasm] + 2-Dehydro-D-gluconate [periplasm] → H+ [cytosol] + 2-Dehydro-D-gluconate [cytosol]

15. 4 hydroxyphenylacetate transport in via proton symport periplasm
   H+ [periplasm] + 4-Hydroxyphenylacetate [periplasm] → H+ [cytosol] + 4-Hydroxyphenylacetate [cytosol]
   Genes: WP_083991025.1

16. 5-Dehydro-D-gluconate transport via proton symport, reversible (periplasm)
   5-Dehydro-D-gluconate [periplasm] + H+ [periplasm] ⇌ 5-Dehydro-D-gluconate [cytosol] + H+ [cytosol]
   Genes: WP_067027722.1

17. Acetoacetate transport via proton symport  (periplasm)
   Acetoacetate [periplasm] + H+ [periplasm] ⇌ Acetoacetate [cytosol] + H+ [cytosol]
   Genes: WP_067024672.1

18. Na+/Acetate symport (periplasm)
   Acetate [periplasm] + Sodium [periplasm] ⇌ Acetate [cytosol] + Sodium [cytosol]
   Genes: WP_067027448.1

19. Adenosine transport in via proton symport (periplasm)
   Adenosine [periplasm] + H+ [periplasm] ⇌ Adenosine [cytosol] + H+ [cytosol]

20. D-alanyl-D-alanine (DalaDala) transport via ABC system (periplasm)
   ATP [cytosol] + H2O [cytosol] + D-Alanyl-D-alanine [periplasm] → ADP [cytosol] + D-Alanyl-D-alanine [cytosol] + H+ [cytosol] + Phosphate [cytosol]
   Genes: (WP_067023518.1 and WP_067025531.1 and WP_067025580.1 and WP_083990888.1 and WP_083991062.1) or (WP_067025531.1 and WP_067025576.1 and WP_067025580.1 and WP_083990888.1 and WP_083991062.1) or (WP_067028182.1 and WP_067028211.1 and WP_067028213.1 and WP_083991061.1 and WP_083991062.1)

21. Allantoin transport in via proton symport (periplasm)
   Allantoin [periplasm] + H+ [periplasm] ⇌ Allantoin [cytosol] + H+ [cytosol]
   Genes: WP_083990973.1

22. L-arabinose transport via proton antiport (periplasm)
   L-Arabinose [cytosol] + H+ [periplasm] → H+ [cytosol] + L-Arabinose [periplasm]
   Genes: WP_067025488.1

23. Butanol transport via proton symport (periplasm)
   H+ [periplasm] + Butanol [periplasm] ⇌ H+ [cytosol] + Butanol [cytosol]

24. Butyrate transport via proton symport, reversible (periplasm)
   Butyrate (n-C4:0) [periplasm] + H+ [periplasm] ⇌ Butyrate (n-C4:0) [cytosol] + H+ [cytosol]
   Genes: WP_067024672.1

25. Benzyl alcohol transport in via proton symport (periplasm)
   H+ [periplasm] + Benzyl alcohol [periplasm] → H+ [cytosol] + Benzyl alcohol [cytosol]

26. Benzoate transport in via proton symport (periplasm)
   H+ [periplasm] + Benzoate [periplasm] → H+ [cytosol] + Benzoate [cytosol]
   Genes: WP_067026881.1

27. Catechol transport via diffusion   periplasm
   Catechol [periplasm] ⇌ Catechol [cytosol]

28. L-Cysteinylglycine (Cys-Gly) transport via ABC system (periplasm)
   ATP [cytosol] + H2O [cytosol] + Cys-Gly [periplasm] → ADP [cytosol] + Cys-Gly [cytosol] + H+ [cytosol] + Phosphate [cytosol]
   Genes: WP_067028182.1 and WP_067028211.1 and WP_067028213.1 and WP_083991061.1 and WP_083991062.1

29. CITt kt
   Citrate [periplasm] + H+ [periplasm] → Citrate [cytosol] + H+ [cytosol]
   Genes: WP_067025436.1

30. CO2 transporter via diffusion (periplasm)
   CO2 [periplasm] ⇌ CO2 [cytosol]
   Genes: none (spontaneous)

31. Copper transport via ABC system (periplasm), EC 3.6.3.4
   ATP [cytosol] + H2O [cytosol] + Cu2+ [periplasm] → ADP [cytosol] + Cu2+ [cytosol] + H+ [cytosol] + Phosphate [cytosol]
   Genes: WP_067025973.1 and WP_067026498.1 and WP_083990915.1

32. Cytidine transport in via proton symport (periplasm)
   Cytidine [periplasm] + H+ [periplasm] ⇌ Cytidine [cytosol] + H+ [cytosol]

33. D-arabinose transport via proton antiport (periplasm)
   H+ [periplasm] + D Arabinose [cytosol] → H+ [cytosol] + D Arabinose [periplasm]
   Genes: WP_067025488.1 or WP_067028400.1

34. Iron (II) transport via ABC system (GTP) (periplasm)
   GTP [cytosol] + H2O [cytosol] + Fe2+ [periplasm] → Fe2+ [cytosol] + GDP [cytosol] + H+ [cytosol] + Phosphate [cytosol]
   Genes: WP_067023641.1

35. Iron (III) transport via ABC system (GTP) (periplasm)
   GTP [cytosol] + H2O [cytosol] + Fe3+ [periplasm] → Fe3+ [cytosol] + GDP [cytosol] + H+ [cytosol] + Phosphate [cytosol]
   Genes: WP_067023641.1

36. Sn-glycerol-3-phosphoglycerol transport via ABC system (periplasm)
   ATP [cytosol] + H2O [cytosol] + Glycerophosphoglycerol [periplasm] → ADP [cytosol] + Glycerophosphoglycerol [cytosol] + H+ [cytosol] + Phosphate [cytosol]

37. L-galactonate transport via proton symport (periplasm)
   L-Galactonate [periplasm] + H+ [periplasm] → L-Galactonate [cytosol] + H+ [cytosol]
   Genes: WP_067024193.1

38. D-galactose transport in via proton symport (periplasm)
   D-Galactose [periplasm] + H+ [periplasm] → D-Galactose [cytosol] + H+ [cytosol]
   Genes: WP_067027402.1

39. D-gluconate transport via proton symport, reversible (periplasm)
   D-Gluconate [periplasm] + H+ [periplasm] ⇌ D-Gluconate [cytosol] + H+ [cytosol]
   Genes: WP_067027722.1

40. D-glucose transport in via proton symport (periplasm)
   D-Glucose [periplasm] + H+ [periplasm] → D-Glucose [cytosol] + H+ [cytosol]
   Genes: WP_067027402.1 or WP_067027979.1

41. D-glucuronate transport via proton symport, reversible (periplasm)
   D-Glucuronate [periplasm] + H+ [periplasm] ⇌ D-Glucuronate [cytosol] + H+ [cytosol]

42. Glycerol-3-phosphate : phosphate antiporter (periplasm)
   Phosphate [cytosol] + Glycerol 3-phosphate [periplasm] → Glycerol 3-phosphate [cytosol] + Phosphate [periplasm]

43. Glycolate transport via proton symport, reversible (periplasm)
   Glycolate [periplasm] + H+ [periplasm] ⇌ Glycolate [cytosol] + H+ [cytosol]

44. Glycolate transport via sodium symport (periplasm)
   Glycolate [periplasm] + Sodium [periplasm] → Glycolate [cytosol] + Sodium [cytosol]
   Genes: WP_067027448.1

45. Glycerol transport via channel (periplasm)
   Glycerol [cytosol] ⇌ Glycerol [periplasm]
   Genes: WP_083990861.1 (can also be spontaneous)

46. H2O transport via diffusion (periplasm)
   H2O [periplasm] ⇌ H2O [cytosol]
   Genes: WP_083990931.1 (can also be spontaneous)

47. Hexanoate transport via proton symport, reversible (periplasm)
   H+ [periplasm] + Hexanoate (n-C6:0) [periplasm] ⇌ H+ [cytosol] + Hexanoate (n-C6:0) [cytosol]
   Genes: WP_067024672.1

48. L-histidine transport via ABC system (periplasm), EC 3.6.3.21
   ATP [cytosol] + H2O [cytosol] + L-Histidine [periplasm] → ADP [cytosol] + H+ [cytosol] + L-Histidine [cytosol] + Phosphate [cytosol]
   Genes: (WP_067022835.1 and WP_067022837.1) or (WP_067024442.1 and WP_067024445.1 and WP_067024456.1 and WP_067024459.1 and WP_067028450.1)

49. ICITt kt
   H+ [periplasm] + Isocitrate [periplasm] ⇌ H+ [cytosol] + Isocitrate [cytosol]
   Genes: WP_067025436.1

50. L-idonate transport via proton symport, reversible (periplasm), EC 3.6.3
   H+ [periplasm] + L-Idonate [periplasm] ⇌ H+ [cytosol] + L-Idonate [cytosol]
   Genes: WP_067027722.1

51. Lactose transport via proton aniport (periplasm)
   Lactose [cytosol] + H+ [periplasm] → H+ [cytosol] + Lactose [periplasm]
   Genes: WP_067025488.1

52. L-leucine transport via ABC system (periplasm)
   ATP [cytosol] + H2O [cytosol] + L-Leucine [periplasm] → ADP [cytosol] + H+ [cytosol] + L-Leucine [cytosol] + Phosphate [cytosol]
   Genes: WP_067024442.1 and WP_067024445.1 and WP_067024456.1 and WP_067024459.1 and WP_067028450.1

53. Methanol reversible transport via diffusion (periplasm)
   Methanol [periplasm] ⇌ Methanol [cytosol]
   Genes: none (spontaneous)

54. Manganese (Mn+2) transport in via proton symport (periplasm)
   H+ [periplasm] + Mn2+ [periplasm] → H+ [cytosol] + Mn2+ [cytosol]
   Genes: WP_067026942.1

55. Phosphatidate transport via ABC system (n-C12:0, periplasm)
   ATP [cytosol] + H2O [cytosol] + 1,2-didodecanoyl-sn-glycerol 3-phosphate [cytosol] → ADP [cytosol] + H+ [cytosol] + Phosphate [cytosol] + 1,2-didodecanoyl-sn-glycerol 3-phosphate [periplasm]
   Genes: WP_067024155.1 or WP_067025399.1 or WP_067027580.1

56. Phosphatidate transport via ABC system (n-C14:0, periplasm)
   ATP [cytosol] + H2O [cytosol] + 1,2-ditetradecanoyl-sn-glycerol 3-phosphate [cytosol] → ADP [cytosol] + H+ [cytosol] + Phosphate [cytosol] + 1,2-ditetradecanoyl-sn-glycerol 3-phosphate [periplasm]
   Genes: WP_067024155.1 or WP_067025399.1 or WP_067027580.1

57. Phosphatidate transport via ABC system (n-C14:1, periplasm)
   ATP [cytosol] + H2O [cytosol] + 1,2-ditetradec-7-enoyl-sn-glycerol 3-phosphate [cytosol] → ADP [cytosol] + H+ [cytosol] + Phosphate [cytosol] + 1,2-ditetradec-7-enoyl-sn-glycerol 3-phosphate [periplasm]
   Genes: WP_067024155.1 or WP_067025399.1 or WP_067027580.1

58. Phosphatidate transport via ABC system (n-C16:0, periplasm)
   ATP [cytosol] + H2O [cytosol] + 1,2-dihexadecanoyl-sn-glycerol 3-phosphate [cytosol] → ADP [cytosol] + H+ [cytosol] + Phosphate [cytosol] + 1,2-dihexadecanoyl-sn-glycerol 3-phosphate [periplasm]
   Genes: WP_067024155.1 or WP_067025399.1 or WP_067027580.1

59. Phosphatidate transport via ABC system (n-C18:0, periplasm)
   ATP [cytosol] + H2O [cytosol] + 1,2-dioctadecanoyl-sn-glycerol 3-phosphate [cytosol] → ADP [cytosol] + H+ [cytosol] + Phosphate [cytosol] + 1,2-dioctadecanoyl-sn-glycerol 3-phosphate [periplasm]
   Genes: WP_067024155.1 or WP_067025399.1 or WP_067027580.1

60. Phosphatidate transport via ABC system (n-C18:1, periplasm)
   ATP [cytosol] + H2O [cytosol] + 1,2-dioctadec-11-enoyl-sn-glycerol 3-phosphate [cytosol] → ADP [cytosol] + H+ [cytosol] + Phosphate [cytosol] + 1,2-dioctadec-11-enoyl-sn-glycerol 3-phosphate [periplasm]
   Genes: WP_067024155.1 or WP_067025399.1 or WP_067027580.1

61. Phenylacetic acid transport via sodium symport MSF
   Sodium [periplasm] + Phenylacetic acid [periplasm] ⇌ Sodium [cytosol] + Phenylacetic acid [cytosol]
   Genes: WP_067027448.1

62. Phosphatidylethanolamine transport via ABC system (n-C12:0, periplasm)
   ATP [cytosol] + H2O [cytosol] + Phosphatidylethanolamine (didodecanoyl, n-C12:0) [cytosol] → ADP [cytosol] + H+ [cytosol] + Phosphate [cytosol] + Phosphatidylethanolamine (didodecanoyl, n-C12:0) [periplasm]
   Genes: WP_067024155.1 or WP_067025399.1 or WP_067027580.1

63. Phosphatidylethanolamine transport via ABC system (n-C14:0, periplasm)
   ATP [cytosol] + H2O [cytosol] + Phosphatidylethanolamine (ditetradecanoyl, n-C14:0) [cytosol] → ADP [cytosol] + H+ [cytosol] + Phosphate [cytosol] + Phosphatidylethanolamine (ditetradecanoyl, n-C14:0) [periplasm]
   Genes: WP_067024155.1 or WP_067025399.1 or WP_067027580.1

64. Phosphatidylethanolamine transport via ABC system (n-C14:1, periplasm)
   ATP [cytosol] + H2O [cytosol] + Phosphatidylethanolamine (ditetradec-7-enoyl, n-C14:1) [cytosol] → ADP [cytosol] + H+ [cytosol] + Phosphate [cytosol] + Phosphatidylethanolamine (ditetradec-7-enoyl, n-C14:1) [periplasm]
   Genes: WP_067024155.1 or WP_067025399.1 or WP_067027580.1

65. Phosphatidylethanolamine transport via ABC system (n-C16:0, periplasm)
   ATP [cytosol] + H2O [cytosol] + Phosphatidylethanolamine (dihexadecanoyl, n-C16:0) [cytosol] → ADP [cytosol] + H+ [cytosol] + Phosphate [cytosol] + Phosphatidylethanolamine (dihexadecanoyl, n-C16:0) [periplasm]
   Genes: WP_067024155.1 or WP_067025399.1 or WP_067027580.1

66. Phosphatidylethanolamine transport via ABC system (n-C16:1, periplasm)
   ATP [cytosol] + H2O [cytosol] + Phosphatidylethanolamine (dihexadec-9enoyl, n-C16:1) [cytosol] → ADP [cytosol] + H+ [cytosol] + Phosphate [cytosol] + Phosphatidylethanolamine (dihexadec-9enoyl, n-C16:1) [periplasm]
   Genes: WP_067024155.1 or WP_067025399.1 or WP_067027580.1

67. Phosphatidylethanolamine transport via ABC system (n-C18:0, periplasm)
   ATP [cytosol] + H2O [cytosol] + Phosphatidylethanolamine (dioctadecanoyl, n-C18:0) [cytosol] → ADP [cytosol] + H+ [cytosol] + Phosphate [cytosol] + Phosphatidylethanolamine (dioctadecanoyl, n-C18:0) [periplasm]
   Genes: WP_067024155.1 or WP_067025399.1 or WP_067027580.1

68. Phosphatidylethanolamine transport via ABC system (n-C18:1, periplasm)
   ATP [cytosol] + H2O [cytosol] + Phosphatidylethanolamine (dioctadec-11-enoyl, n-C18:1) [cytosol] → ADP [cytosol] + H+ [cytosol] + Phosphate [cytosol] + Phosphatidylethanolamine (dioctadec-11-enoyl, n-C18:1) [periplasm]
   Genes: WP_067024155.1 or WP_067025399.1 or WP_067027580.1

69. Phosphatidylglycerol transport via ABC system (n-C12:0, periplasm)
   ATP [cytosol] + H2O [cytosol] + Phosphatidylglycerol (didodecanoyl, n-C12:0) [cytosol] → ADP [cytosol] + H+ [cytosol] + Phosphate [cytosol] + Phosphatidylglycerol (didodecanoyl, n-C12:0) [periplasm]
   Genes: WP_067024155.1 or WP_067025399.1 or WP_067027580.1

70. Phosphatidylglycerol transport via ABC system (n-C14:1, periplasm)
   ATP [cytosol] + H2O [cytosol] + Phosphatidylglycerol (ditetradec-7-enoyl, n-C14:1) [cytosol] → ADP [cytosol] + H+ [cytosol] + Phosphate [cytosol] + Phosphatidylglycerol (ditetradec-7-enoyl, n-C14:1) [periplasm]
   Genes: WP_067024155.1 or WP_067025399.1 or WP_067027580.1

71. Phosphatidylglycerol transport via ABC system (n-C16:0, periplasm)
   ATP [cytosol] + H2O [cytosol] + Phosphatidylglycerol (dihexadecanoyl, n-C16:0) [cytosol] → ADP [cytosol] + H+ [cytosol] + Phosphate [cytosol] + Phosphatidylglycerol (dihexadecanoyl, n-C16:0) [periplasm]
   Genes: WP_067024155.1 or WP_067025399.1 or WP_067027580.1

72. Phosphatidylglycerol transport via ABC system (n-C18:0, periplasm)
   ATP [cytosol] + H2O [cytosol] + Phosphatidylglycerol (dioctadecanoyl, n-C18:0) [cytosol] → ADP [cytosol] + H+ [cytosol] + Phosphate [cytosol] + Phosphatidylglycerol (dioctadecanoyl, n-C18:0) [periplasm]
   Genes: WP_067024155.1 or WP_067025399.1 or WP_067027580.1

73. Phosphatidylglycerol transport via ABC system (n-C18:1, periplasm)
   ATP [cytosol] + H2O [cytosol] + Phosphatidylglycerol (dioctadec-11-enoyl, n-C18:1) [cytosol] → ADP [cytosol] + H+ [cytosol] + Phosphate [cytosol] + Phosphatidylglycerol (dioctadec-11-enoyl, n-C18:1) [periplasm]
   Genes: WP_067024155.1 or WP_067025399.1 or WP_067027580.1

74. Phosphatidylglycerophosphate transport via ABC system (n-C16:0, periplasm)
   ATP [cytosol] + H2O [cytosol] + Phosphatidylglycerophosphate (dihexadecanoyl, n-C16:0) [cytosol] → ADP [cytosol] + H+ [cytosol] + Phosphate [cytosol] + Phosphatidylglycerophosphate (dihexadecanoyl, n-C16:0) [periplasm]
   Genes: WP_067024155.1 or WP_067025399.1 or WP_067027580.1

75. Protoheme transport via ABC system (periplasm), EC 3.6.3.41
   ATP [cytosol] + H2O [cytosol] + Protoheme [cytosol] → ADP [cytosol] + H+ [cytosol] + Phosphate [cytosol] + Protoheme [periplasm]

76. Na+/Propionate symporter (periplasm)
   Sodium [periplasm] + Propionate (n-C3:0) [periplasm] → Sodium [cytosol] + Propionate (n-C3:0) [cytosol]

77. L-proline transport via ABC system (periplasm)
   ATP [cytosol] + H2O [cytosol] + L-Proline [periplasm] → ADP [cytosol] + H+ [cytosol] + Phosphate [cytosol] + L-Proline [cytosol]
   Genes: WP_067024442.1 and WP_067024445.1 and WP_067024456.1 and WP_067024459.1 and WP_067028450.1

78. L-proline reversible transport via proton symport (periplasm)
   H+ [periplasm] + L-Proline [periplasm] ⇌ H+ [cytosol] + L-Proline [cytosol]
   Genes: WP_067025552.1

79. L-Prolinylglycine (Pro-Gly) transport via ABC system (periplasm)
   ATP [cytosol] + H2O [cytosol] + L-Prolinylglycine [periplasm] → ADP [cytosol] + H+ [cytosol] + Phosphate [cytosol] + L-Prolinylglycine [cytosol]
   Genes: WP_067028182.1 and WP_067028211.1 and WP_067028213.1 and WP_083991061.1 and WP_083991062.1

80. Putrescine transport via ABC system (periplasm), EC 3.6.3.31
   ATP [cytosol] + H2O [cytosol] + Putrescine [periplasm] → ADP [cytosol] + H+ [cytosol] + Phosphate [cytosol] + Putrescine [cytosol]
   Genes: WP_067028396.1

81. D-ribose transport via ABC system (periplasm), EC 3.6.3.17
   ATP [cytosol] + H2O [cytosol] + D-Ribose [periplasm] → ADP [cytosol] + H+ [cytosol] + Phosphate [cytosol] + D-Ribose [cytosol]
   Genes: WP_067025855.1

82. Salmochelin S4 transport via ABC system periplasm
   ATP [cytosol] + H2O [cytosol] + Salmochelin-S4 [cytosol] → ADP [cytosol] + H+ [cytosol] + Phosphate [cytosol] + Salmochelin-S4 [periplasm]
   Genes: WP_067027580.1

83. Shikimate transport in via proton symport (periplasm)
   H+ [periplasm] + Shikimate [periplasm] → H+ [cytosol] + Shikimate [cytosol]
   Genes: WP_067025627.1

84. Thymidine transport in via proton symport (periplasm)
   H+ [periplasm] + Thymidine [periplasm] ⇌ H+ [cytosol] + Thymidine [cytosol]

85. L-threonine efflux transport via proton antiport (periplasm)
   L-Threonine [cytosol] + H+ [periplasm] → H+ [cytosol] + L-Threonine [periplasm]
   Genes: WP_083990954.1

86. UHBZ1t LPAREN pp RPAREN
   H+ [periplasm] + 4-Hydroxybenzoate [periplasm] ⇌ 4-Hydroxybenzoate [cytosol] + H+ [cytosol]

87. Uracil transport in via proton symport (periplasm)
   H+ [periplasm] + Uracil [periplasm] → H+ [cytosol] + Uracil [cytosol]
   Genes: WP_067026610.1

88. Uridine transport in via proton symport (periplasm)
   H+ [periplasm] + Uridine [periplasm] ⇌ H+ [cytosol] + Uridine [cytosol]

89. Vanillateproton symport transport
   H+ [periplasm] + Vanillate [periplasm] ⇌ H+ [cytosol] + Vanillate [cytosol]
   Genes: WP_067026513.1

90. Vanillinproton symport transport
   H+ [periplasm] + Vanillin [periplasm] ⇌ H+ [cytosol] + Vanillin [cytosol]
   Genes: WP_067026513.1

91. L-arginine transport via ABC system (periplasm), EC 3.6.3.21
   ATP [cytosol] + H2O [cytosol] + L-Arginine [periplasm] → ADP [cytosol] + L-Arginine [cytosol] + H+ [cytosol] + Phosphate [cytosol]
   Genes: WP_067022835.1 and WP_067022837.1

92. L-arginine transport out via proton antiport (cytoplasm to periplasm)
   L-Arginine [cytosol] + H+ [periplasm] → H+ [cytosol] + L-Arginine [periplasm]
   Genes: WP_067027740.1

93. Glutathione export via ABC system (cytoplasm to periplasm)
   ATP [cytosol] + Reduced glutathione [cytosol] + H2O [cytosol] → ADP [cytosol] + H+ [cytosol] + Phosphate [cytosol] + Reduced glutathione [periplasm]

94. Reduced glutathione via ABC system (periplasm)
   ATP [cytosol] + H2O [cytosol] + Reduced glutathione [periplasm] → ADP [cytosol] + Reduced glutathione [cytosol] + H+ [cytosol] + Phosphate [cytosol]
   Genes: WP_067025570.1 and WP_067028176.1 and WP_083991061.1 and WP_083991062.1

95. L-lysine transport via ABC system (periplasm), EC 3.6.3.21
   ATP [cytosol] + H2O [cytosol] + L-Lysine [periplasm] → ADP [cytosol] + H+ [cytosol] + L-Lysine [cytosol] + Phosphate [cytosol]
   Genes: WP_067022835.1 and WP_067022837.1

96. L-lysine transport out via proton antiport (cytoplasm to periplasm)
   L-Lysine [cytosol] + H+ [periplasm] → H+ [cytosol] + L-Lysine [periplasm]
   Genes: WP_067027740.1

Genes: WP_083991025.1, WP_067027722.1, WP_067024672.1, WP_067027448.1, WP_067023518.1, WP_067025531.1, WP_067025580.1, WP_083990888.1, WP_083991062.1, WP_067025576.1, WP_067028182.1, WP_067028211.1, WP_067028213.1, WP_083991061.1, WP_083990973.1, WP_067025488.1, WP_067022835.1, WP_067022837.1, WP_067027740.1, WP_067026881.1, WP_067025436.1, WP_067025973.1, WP_067026498.1, WP_083990915.1, WP_067028400.1, WP_067023641.1, WP_067024193.1, WP_067027402.1, WP_067027979.1, WP_083990861.1, WP_067025570.1, WP_067028176.1, WP_083990931.1, WP_067024442.1, WP_067024445.1, WP_067024456.1, WP_067024459.1, WP_067028450.1, WP_067026942.1, WP_067024155.1, WP_067025399.1, WP_067027580.1, WP_067025552.1, WP_067028396.1, WP_067025855.1, WP_067025627.1, WP_083990954.1, WP_067026610.1, WP_067026513.1

Subsystem: Transport, Inner Membrane